Organism: Marinobacter salsuginis. Proteins placed by automatic annotation (unreviewed entries).

Sub-pathway: malonyl-CoA from acetyl-CoA
Step 1 of 1: biotin carboxylase (EC 6.3.4.14). Genes: accC (MS5N3_13820, A0A5M3PM18)
  N(6)-biotinyl-L-lysyl-[protein] + hydrogencarbonate + ATP = N(6)-carboxybiotinyl-L-lysyl-[protein] + ADP + phosphate + H(+) [RHEA:13501]
Step 1 of 1: acetyl-CoA carboxytransferase (EC 2.1.3.15). Genes: accA (MS5N3_32980, A0A5M3PSM0), accD (MS5N3_01250, A0A5M3Q2M9)
  N(6)-carboxybiotinyl-L-lysyl-[protein] + acetyl-CoA = N(6)-biotinyl-L-lysyl-[protein] + malonyl-CoA [RHEA:54728]

Pathway: malonyl-CoA biosynthesis (lipid metabolism) in Marinobacter salsuginis.
